FoxO signaling pathway - Zerene cesonia (dogface butterfly)
KEGG pathway zce04068
Organism: Zerene cesonia (dogface butterfly) (Eukaryotes > Animals > Insects > Lepidoptera)
Projected from a reference pathway through KEGG orthologs, so not all of it need apply to this organism.
Class: Environmental Information Processing > Signal transduction

[Interactions and regulation (reference wiring, genes placed by orthology)]
- babo activates Smox.
- ADP activates Lkb1.
- Lkb1 activates AMPKalpha/alc/119828280 [PRKAG] and foxo/119840384 [FOXO3] by phosphorylation.
- AMPKalpha/alc/119828280 [PRKAG] activates foxo/119840384 [FOXO3] by phosphorylation.
- AMP activates Lkb1.
- Med activates Smox.
- bsk activates foxo/119840384 [FOXO3] by phosphorylation.
- nmo inhibits foxo/119840384 [FOXO3] by phosphorylation.
- Ilp3 group (Ilp3, 119830987 [INS], 119833516 [INS], 119838563 [INS], 119840923 [INS]) activates InR/119832984 [INSR].
- InR/119832984 [INSR] activates chico.
- chico activates Pi3K92E/Pi3K21B.
- Pi3K92E/Pi3K21B activates Phosphatidylinositol-3,4,5-trisphosphate.
- Phosphatidylinositol-3,4,5-trisphosphate activates 119828358 [PDPK1]/119840677 [PDPK1].
- 119828358 [PDPK1]/119840677 [PDPK1] activates 119832809 [AKT]/119832980 [AKT] by phosphorylation.
- 119832809 [AKT]/119832980 [AKT] inhibits foxo/119840384 [FOXO3] by phosphorylation.
- homer indirectly activates Pi3K92E/Pi3K21B.
- Pten inhibits Phosphatidylinositol-3,4,5-trisphosphate by dephosphorylation.
- dco activates foxo/119840384 [FOXO3] by phosphorylation.
- P38mapk activates foxo/119840384 [FOXO3] by phosphorylation.
- Cdk2 inhibits foxo/119840384 [FOXO3] by phosphorylation.
- Art1 activates foxo/119840384 [FOXO3] by methylation.
- Usp7/119832459 [USP7] inhibits foxo/119840384 [FOXO3].
- foxo/119840384 [FOXO3] induces expression of CycB/CycB3, cycD, CycG, polo/SAK, Gadd45, BNIP3, Atg12, Atg8, Cat group (Cat, 119831335 [katE], 119831336 [katE], 119831427 [katE], 119835961 [katE], 119838087 [katE], 119838088 [katE], 119840234 [katE], 119840237 [katE]), Sod2, tefu, 119836887 [pckA], G6P and 119840817 [FBXO25_32].
- Egfr activates drk.
- drk activates Sos.
- Sos activates Ras85D.
- Ras85D activates raf.
- raf activates Dsor1 by phosphorylation.
- Dsor1 activates rl by phosphorylation.
- rl inhibits foxo/119840384 [FOXO3] by phosphorylation.

[Genes]
- babo (119835425): TGF-beta receptor type-1 isoform X1 [K04674; EC 2.7.11.30]
- Med (119828966): mothers against decapentaplegic homolog 4 [K04501]
- Smox (119836411): mothers against decapentaplegic homolog 3 [K23605]
- Lkb1 (119831145): serine/threonine-protein kinase stk11 isoform X1 [K07298; EC 2.7.11.1]
- AMPKalpha (119835105): 5'-AMP-activated protein kinase catalytic subunit alpha-2 isoform X1 [K07198; EC 2.7.11.31]
- alc (119834515): 5'-AMP-activated protein kinase subunit beta-1 [K07199]
- 119828280: 5'-AMP-activated protein kinase subunit gamma-like [K07200]
- nmo (119835282): serine/threonine-protein kinase NLK isoform X1 [K04468; EC 2.7.11.24]
- 119839245: S-phase kinase-associated protein 2-like isoform X1 [K03875]
- 119833740: E3 ubiquitin-protein ligase Mdm2-like isoform X1 [K06643; EC 2.3.2.27]
- nej (119833395): CREB-binding protein [K04498; EC 2.3.1.48]
- 119832459: ubiquitin carboxyl-terminal hydrolase 7-like [K11838; EC 3.4.19.12]
- Usp7 (119832684): ubiquitin carboxyl-terminal hydrolase 7-like isoform X1 [K11838; EC 3.4.19.12]
- bsk (119840146): stress-activated protein kinase JNK [K04440; EC 2.7.11.24]
- 119830987: bombyxin A-3 homolog [K04526]
- 119833516: bombyxin A-2 homolog [K04526]
- Ilp3 (119838279): bombyxin G-1 [K04526]
- 119838563: uncharacterized protein LOC119838563 [K04526]
- 119840923: bombyxin A-1 homolog [K04526]
- InR (119829235): insulin-like growth factor 1 receptor isoform X1 [K04527; EC 2.7.10.1]
- 119832984: insulin-like growth factor 1 receptor isoform X1 [K04527; EC 2.7.10.1]
- chico (119840245): insulin receptor substrate 1 isoform X1 [K16172]
- Pi3K92E (119834797): phosphatidylinositol 4,5-bisphosphate 3-kinase catalytic subunit delta isoform [K00922; EC 2.7.1.153]
- Pi3K21B (119834537): phosphatidylinositol 3-kinase regulatory subunit gamma [K02649]
- 119828358: 3-phosphoinositide-dependent protein kinase 1-like isoform X1 [K06276; EC 2.7.11.1]
- 119840677: 3-phosphoinositide-dependent protein kinase 1-like [K06276; EC 2.7.11.1]
- Pten (119840251): phosphatidylinositol 3,4,5-trisphosphate 3-phosphatase and dual-specificity protein phosphatase PTEN isoform X1 [K01110; EC 3.1.3.16, 3.1.3.48, 3.1.3.67]
- 119832809: RAC serine/threonine-protein kinase-like [K04456; EC 2.7.11.1]
- 119832980: RAC serine/threonine-protein kinase-like [K04456; EC 2.7.11.1]
- 119840384: forkhead box protein O-like isoform X1 [K09408]
- foxo (119840618): forkhead box protein O-like [K09408]
- homer (119836638): homer protein homolog 1 [K15010]
- dco (119832536): casein kinase I [K08960; EC 2.7.11.1]
- Egfr (119835646): epidermal growth factor receptor isoform X1 [K04361; EC 2.7.10.1]
- drk (119832686): growth factor receptor-bound protein 2 [K04364]
- Sos (119838099): protein son of sevenless [K03099]
- Ras85D (119839147): GTPase HRas [K07827]
- raf (119830135): raf homolog serine/threonine-protein kinase Raf isoform X1 [K04365; EC 2.7.11.1]
- Dsor1 (119839600): dual specificity mitogen-activated protein kinase kinase dSOR1 [K04368; EC 2.7.12.2]
- rl (119835138): mitogen-activated protein kinase 1 [K04371; EC 2.7.11.24]
- P38mapk (119829487): mitogen-activated protein kinase p38b-like isoform X1 [K04441; EC 2.7.11.24]
- Cdk2 (119839456): cyclin-dependent kinase 2-like [K02206; EC 2.7.11.22]
- Art1 (119828385): protein arginine N-methyltransferase 1 [K11434; EC 2.1.1.319]
- Foxg1 (119834379): fork head domain transcription factor slp2-like [K09385]
- 119834381: fork head domain transcription factor slp2-like [K09385]
- 119834429: fork head domain transcription factor slp2-like [K09385]
- CycB (119829587): G2/mitotic-specific cyclin-B1 [K21770]
- CycB3 (119828939): G2/mitotic-specific cyclin-B3 [K21771]
- cycD (119833216): G1/S-specific cyclin-D2-like [K10151]
- CycG (119838574): cyclin G [K10146]
- polo (119829925): serine/threonine-protein kinase polo [K06631; EC 2.7.11.21]
- SAK (119835124): serine/threonine-protein kinase PLK4 [K08863; EC 2.7.11.21]
- Gadd45 (119836729): uncharacterized protein LOC119836729 [K04402]
- BNIP3 (119839220): NIP3 homolog [K15464]
- Atg12 (119832642): autophagy protein 12-like [K08336]
- Atg8 (119840687): gamma-aminobutyric acid receptor-associated protein [K08341]
- 119831335: catalase-like [K03781; EC 1.11.1.6]
- 119831336: catalase-like [K03781; EC 1.11.1.6]
- 119831427: catalase-like [K03781; EC 1.11.1.6]
- Cat (119835476): catalase-like [K03781; EC 1.11.1.6]
- 119835961: catalase-like [K03781; EC 1.11.1.6]
- 119838087: catalase-like [K03781; EC 1.11.1.6]
- 119838088: catalase-like [K03781; EC 1.11.1.6]
- 119840234: catalase-like [K03781; EC 1.11.1.6]
- 119840237: catalase-like [K03781; EC 1.11.1.6]
- Sod2 (119840267): superoxide dismutase [Mn], mitochondrial [K04564; EC 1.15.1.1]
- tefu (119833533): serine-protein kinase ATM [K04728; EC 2.7.11.1]
- 119836887: phosphoenolpyruvate carboxykinase [GTP]-like isoform X1 [K01596; EC 4.1.1.32]
- G6P (119836516): glucose-6-phosphatase 2 [K01084; EC 3.1.3.9]
- 119840817: F-box only protein 32-like isoform X1 [K10305]
